Heme O biosynthesis in Olleya aquimaris

Class: Porphyrin-containing compound metabolism. Proteins placed by automatic annotation (unreviewed entries).

Sub-pathway: heme O from protoheme
Step 1 of 1: heme o synthase (EC 2.5.1.141). Genes: ctaB (LY08_00517, A0A327RP15)
  heme b + (2E,6E)-farnesyl diphosphate + H2O = Fe(II)-heme o + diphosphate [RHEA:28070]
